MapMan bin: Chromatin organisation > nucleosome remodeling > SWI/SNF chromatin remodeling complexes > plant-specific components > component DSSP-related
Species: Lupinus albus
Database: MapMan bin assignment (PLAZA 5.0)
Identifier: 12.4.1.3.3
Parent bin: Chromatin organisation > nucleosome remodeling > SWI/SNF chromatin remodeling complexes > plant-specific components

Genes assigned to this bin (3):
- Lalb_Chr12g0197101
- Lalb_Chr07g0178281
- Lalb_Chr13g0302921
